L-alanine degradation via dehydrogenase pathway in Bacillus oleivorans

Class: Amino-acid degradation. Proteins placed by automatic annotation (unreviewed entries).

Sub-pathway: NH(3) and pyruvate from L-alanine
Step 1 of 1: alanine dehydrogenase (EC 1.4.1.1). Genes: SAMN05877753_105179 (A0A285CV32)
  L-alanine + NAD(+) + H2O = pyruvate + NH4(+) + NADH + H(+) [RHEA:18405]
